A KEGG organism pathway
Organism: Bufo gargarizans (Asiatic toad) (Eukaryotes > Animals > Amphibians > Anura)
Genes are placed on KEGG's reference pathway by orthology. The organism may not use every step.

Reaction sequence 1:
(1) L-Tyrosine => 3,4-Dihydroxy-L-phenylalanine. L-Tyrosine + Oxygen <=> 3,4-Dihydroxy-L-phenylalanine + H2O (R00731, EC 1.14.18.1). Catalysed by tyrosinase: 122921761, 122921791, 122921836, 122921846, 122921943, 122921986, 122922023, 122922217, TYR (122923300), 122931738, 122931739, 122932707. Alternatively: Tetrahydrobiopterin + L-Tyrosine + Oxygen <=> 3,4-Dihydroxy-L-phenylalanine + Dihydrobiopterin + H2O (R01815, EC 1.14.16.2). Catalysed by tyrosine 3-monooxygenase: TH (122920671), 122925950.
(2) 3,4-Dihydroxy-L-phenylalanine => Dopamine. 3,4-Dihydroxy-L-phenylalanine <=> Dopamine + CO2 (R02080, EC 4.1.1.28). Catalysed by aromatic-L-amino-acid/L-tryptophan decarboxylase: 122922544, 122938153.
(3) Dopamine => L-Noradrenaline. Dopamine + 2 Ascorbate + Oxygen <=> L-Noradrenaline + 2 Monodehydroascorbate + H2O (R02535, EC 1.14.17.1). Catalysed by dopamine beta-monooxygenase: DBH (122919306).
(4) L-Noradrenaline => L-Adrenaline. S-Adenosyl-L-methionine + L-Noradrenaline <=> S-Adenosyl-L-homocysteine + L-Adrenaline (R02533, EC 2.1.1.28). Catalysed by phenylethanolamine N-methyltransferase: PNMT (122942578).

Reaction sequence 2:
(1) L-Tyrosine => 3-Iodo-L-tyrosine. Hydroiodic acid + 3-Iodo-L-tyrosine <=> Iodine + L-Tyrosine (R03539, EC 1.11.1.8). Catalysed by thyroid peroxidase: TPO (122935226).
(2) 3-Iodo-L-tyrosine => 3,5-Diiodo-L-tyrosine. Hydroiodic acid + 3,5-Diiodo-L-tyrosine <=> 3-Iodo-L-tyrosine + Iodine (R03973, EC 1.11.1.8). Catalysed by thyroid peroxidase: TPO.
(3) 3,5-Diiodo-L-tyrosine => Triiodothyronine. 3-Iodo-L-tyrosine + 3,5-Diiodo-L-tyrosine + Hydrogen peroxide <=> Triiodothyronine + Dehydroalanine + 2 H2O (R03953, EC 1.11.1.8). Catalysed by thyroid peroxidase: TPO.
(4) From the product of step 2: 3,5-Diiodo-L-tyrosine => Thyroxine. 2 3,5-Diiodo-L-tyrosine + Hydrogen peroxide <=> Thyroxine + Dehydroalanine + 2 H2O (R03208, EC 1.11.1.8). Catalysed by thyroid peroxidase: TPO.

Reaction sequence 3 (genes listed for only part of it):
(1) L-Tyrosine => 3-(4-Hydroxyphenyl)pyruvate. L-Tyrosine + 2-Oxoglutarate <=> 3-(4-Hydroxyphenyl)pyruvate + L-Glutamate (R00734, EC 2.6.1.1, 2.6.1.5). Catalysed by tyrosine aminotransferase: TAT (122921015); aspartate aminotransferase, cytoplasmic: 122926469, 122929253, GOT1 (122941396); aspartate aminotransferase, mitochondrial: GOT2 (122920415). Alternatively: L-Tyrosine + H2O + Oxygen <=> 3-(4-Hydroxyphenyl)pyruvate + Ammonia + Hydrogen peroxide (R00729, EC 1.4.3.2). Catalysed by L-amino-acid oxidase: 122928754, 122928755.
(2) 3-(4-Hydroxyphenyl)pyruvate => Homogentisate. 3-(4-Hydroxyphenyl)pyruvate + Oxygen <=> Homogentisate + CO2 (R02521, EC 1.13.11.27). Catalysed by 4-hydroxyphenylpyruvate dioxygenase: 122930494, HPD (122934806).
(3) Homogentisate => 4-Maleylacetoacetate. Reaction R02519. No gene is listed for this step.
(4) 4-Maleylacetoacetate => 4-Fumarylacetoacetate. Reaction R03181. No gene is listed for this step.
(5) 4-Fumarylacetoacetate => Acetoacetate + Fumarate. Acetoacetate + Fumarate <=> 4-Fumarylacetoacetate + H2O (R01364, EC 3.7.1.2). Catalysed by fumarylacetoacetase: FAH (122924035).

Further reactions:
* 3,4-Dihydroxyphenylacetaldehyde => 3,4-Dihydroxyphenylacetate. 3,4-Dihydroxyphenylacetaldehyde + NAD+ + H2O <=> 3,4-Dihydroxyphenylacetate + NADH + H+ (R03300, EC 1.2.1.5). Catalysed by aldehyde dehydrogenase (NAD(P)+): 122923199, 122930767.
* 3,4-Dihydroxyphenylacetate => Homovanillate. S-Adenosyl-L-methionine + 3,4-Dihydroxyphenylacetate <=> S-Adenosyl-L-homocysteine + Homovanillate (R03304, EC 2.1.1.6). Catalysed by catechol O-methyltransferase: 122919538, 122924470, 122924471, 122924472, 122926434, 122933302.
* 3,4-Dihydroxyphenylacetaldehyde => 3,4-Dihydroxyphenylacetate. 3,4-Dihydroxyphenylacetaldehyde + NADP+ + H2O <=> 3,4-Dihydroxyphenylacetate + NADPH + H+ (R03302, EC 1.2.1.5). Catalysed by aldehyde dehydrogenase (NAD(P)+): 122923199, 122930767.
* L-Dopachrome <=> 5,6-Dihydroxyindole-2-carboxylate (R03673, EC 5.3.3.12). Catalysed by dopachrome tautomerase: DCT (122932435).
* 5,6-Dihydroxyindole-2-carboxylate => 5,6-Indolequinone-2-carboxylic acid. 2 5,6-Dihydroxyindole-2-carboxylate + Oxygen <=> 2 5,6-Indolequinone-2-carboxylic acid + 2 H2O (R08965, EC 1.14.18.-). Catalysed by tyrosinase-related protein 1: TYRP1 (122932559).
* 5,6-Dihydroxyindole => Indole-5,6-quinone. 2 5,6-Dihydroxyindole + Oxygen <=> 2 Indole-5,6-quinone + 2 H2O (R04884, EC 1.14.18.1). Catalysed by tyrosinase: 122921761, 122921791, 122921836, 122921846, 122921943, 122921986, 122922023, 122922217, TYR, 122931738, 122931739, 122932707.
* L-Tyrosine => Tyramine. L-Tyrosine <=> Tyramine + CO2 (R00736, EC 4.1.1.28). Catalysed by aromatic-L-amino-acid/L-tryptophan decarboxylase: 122922544, 122938153.
* Tyramine => 4-Hydroxyphenylacetaldehyde. Tyramine + H2O + Oxygen <=> 4-Hydroxyphenylacetaldehyde + Ammonia + Hydrogen peroxide (R02382, EC 1.4.3.21, 1.4.3.4). Catalysed by monoamine oxidase: 122932278, 122932279; primary-amine oxidase: 122940224, 122941193, 122941509.
* 4-Hydroxyphenylacetaldehyde <=> 4-Hydroxyphenylacetate. 4-Hydroxyphenylacetaldehyde + NAD+ + H2O <=> 4-Hydroxyphenylacetate + NADH + H+ (R02695, EC 1.2.1.5). Catalysed by aldehyde dehydrogenase (NAD(P)+): 122923199, 122930767.
* 3-Fumarylpyruvate => Pyruvate + Fumarate. 3-Fumarylpyruvate + H2O <=> Fumarate + Pyruvate (R01085, EC 3.7.1.5). Catalysed by acylpyruvate hydrolase: FAHD1 (122945291).
* Gentisate aldehyde => 2,5-Dihydroxybenzoate. 2,5-Dihydroxybenzoate + Hydrogen peroxide <=> Gentisate aldehyde + Oxygen + H2O (R02657, EC 1.2.3.1). Catalysed by aldehyde oxidase: 122944374, 122945394, 122945807, 122945874.
* 4-Hydroxyphenylacetaldehyde <=> 4-Hydroxyphenylacetate. 4-Hydroxyphenylacetaldehyde + NADP+ + H2O <=> 4-Hydroxyphenylacetate + NADPH + H+ (R02697, EC 1.2.1.5). Catalysed by aldehyde dehydrogenase (NAD(P)+): 122923199, 122930767.
* L-Tyrosine => Dopaquinone. 3,4-Dihydroxy-L-phenylalanine + L-Tyrosine + Oxygen <=> Dopaquinone + 3,4-Dihydroxy-L-phenylalanine + H2O (R02078, EC 1.14.18.1). Catalysed by tyrosinase: 122921761, 122921791, 122921836, 122921846, 122921943, 122921986, 122922023, 122922217, TYR, 122931738, 122931739, 122932707.
* 3-(4-Hydroxyphenyl)pyruvate <=> 2-Hydroxy-3-(4-hydroxyphenyl)propenoate (R03342, EC 5.3.2.1). Catalysed by phenylpyruvate tautomerase: 122924434, 122924435, 122934300, 122934308.
* Dopamine => 3,4-Dihydroxyphenylacetaldehyde. Dopamine + H2O + Oxygen <=> 3,4-Dihydroxyphenylacetaldehyde + Ammonia + Hydrogen peroxide (R04300, EC 1.4.3.21, 1.4.3.4). Catalysed by monoamine oxidase: 122932278, 122932279; primary-amine oxidase: 122940224, 122941193, 122941509.
* Dopamine => 3-Methoxytyramine. S-Adenosyl-L-methionine + Dopamine <=> S-Adenosyl-L-homocysteine + 3-Methoxytyramine (R04301, EC 2.1.1.6). Catalysed by catechol O-methyltransferase: 122919538, 122924470, 122924471, 122924472, 122926434, 122933302.
* 3-Methoxytyramine => 3-Methoxy-4-hydroxyphenylacetaldehyde. 3-Methoxytyramine + H2O + Oxygen <=> 3-Methoxy-4-hydroxyphenylacetaldehyde + Hydrogen peroxide + Ammonia (R04890, EC 1.4.3.4). Catalysed by monoamine oxidase: 122932278, 122932279.
* 3-Methoxy-4-hydroxyphenylacetaldehyde => Homovanillate. 3-Methoxy-4-hydroxyphenylacetaldehyde + NAD+ + H2O <=> Homovanillate + NADH + H+ (R04888, EC 1.2.1.5). Catalysed by aldehyde dehydrogenase (NAD(P)+): 122923199, 122930767.
* 3-Methoxy-4-hydroxyphenylacetaldehyde => Homovanillate. 3-Methoxy-4-hydroxyphenylacetaldehyde + NADP+ + H2O <=> Homovanillate + NADPH + H+ (R04889, EC 1.2.1.5). Catalysed by aldehyde dehydrogenase (NAD(P)+): 122923199, 122930767.
* L-Noradrenaline => 3,4-Dihydroxymandelaldehyde. L-Noradrenaline + H2O + Oxygen <=> 3,4-Dihydroxymandelaldehyde + Ammonia + Hydrogen peroxide (R02532, EC 1.4.3.4). Catalysed by monoamine oxidase: 122932278, 122932279.
* 3,4-Dihydroxymandelaldehyde <=> 3,4-Dihydroxymandelate. 3,4-Dihydroxymandelaldehyde + NAD+ + H2O <=> 3,4-Dihydroxymandelate + NADH + H+ (R04882, EC 1.2.1.5). Catalysed by aldehyde dehydrogenase (NAD(P)+): 122923199, 122930767.
* 3,4-Dihydroxymandelate <=> 3-Methoxy-4-hydroxymandelate. S-Adenosyl-L-methionine + 3,4-Dihydroxymandelate <=> S-Adenosyl-L-homocysteine + 3-Methoxy-4-hydroxymandelate (R04887, EC 2.1.1.6). Catalysed by catechol O-methyltransferase: 122919538, 122924470, 122924471, 122924472, 122926434, 122933302.
* 3,4-Dihydroxymandelaldehyde <=> 3,4-Dihydroxymandelate. 3,4-Dihydroxymandelaldehyde + NADP+ + H2O <=> 3,4-Dihydroxymandelate + NADPH + H+ (R04883, EC 1.2.1.5). Catalysed by aldehyde dehydrogenase (NAD(P)+): 122923199, 122930767.
* L-Noradrenaline => L-Normetanephrine. S-Adenosyl-L-methionine + L-Noradrenaline <=> S-Adenosyl-L-homocysteine + L-Normetanephrine (R02534, EC 2.1.1.6). Catalysed by catechol O-methyltransferase: 122919538, 122924470, 122924471, 122924472, 122926434, 122933302.
* L-Normetanephrine => 3-Methoxy-4-hydroxyphenylglycolaldehyde. L-Normetanephrine + H2O + Oxygen <=> 3-Methoxy-4-hydroxyphenylglycolaldehyde + Ammonia + Hydrogen peroxide (R04893, EC 1.4.3.4). Catalysed by monoamine oxidase: 122932278, 122932279.
* 3-Methoxy-4-hydroxyphenylglycolaldehyde => 3-Methoxy-4-hydroxymandelate. 3-Methoxy-4-hydroxyphenylglycolaldehyde + NAD+ + H2O <=> 3-Methoxy-4-hydroxymandelate + NADH + H+ (R04891, EC 1.2.1.5). Catalysed by aldehyde dehydrogenase (NAD(P)+): 122923199, 122930767.
* 3-Methoxy-4-hydroxyphenylglycolaldehyde => 3-Methoxy-4-hydroxymandelate. 3-Methoxy-4-hydroxyphenylglycolaldehyde + NADP+ + H2O <=> 3-Methoxy-4-hydroxymandelate + NADPH + H+ (R04892, EC 1.2.1.5). Catalysed by aldehyde dehydrogenase (NAD(P)+): 122923199, 122930767.
* L-Adrenaline => 3,4-Dihydroxymandelaldehyde. L-Adrenaline + H2O + Oxygen <=> 3,4-Dihydroxymandelaldehyde + Methylamine + Hydrogen peroxide (R02919, EC 1.4.3.4). Catalysed by monoamine oxidase: 122932278, 122932279.
* L-Adrenaline => L-Metanephrine. S-Adenosyl-L-methionine + L-Adrenaline <=> S-Adenosyl-L-homocysteine + L-Metanephrine (R02920, EC 2.1.1.6). Catalysed by catechol O-methyltransferase: 122919538, 122924470, 122924471, 122924472, 122926434, 122933302.
* L-Metanephrine => 3-Methoxy-4-hydroxyphenylglycolaldehyde. L-Metanephrine + H2O + Oxygen <=> 3-Methoxy-4-hydroxyphenylglycolaldehyde + Hydrogen peroxide + Methylamine (R04894, EC 1.4.3.4). Catalysed by monoamine oxidase: 122932278, 122932279.
* 3,4-Dihydroxyphenylethyleneglycol <=> 3,4-Dihydroxymandelaldehyde. 3,4-Dihydroxyphenylethyleneglycol + NAD+ <=> 3,4-Dihydroxymandelaldehyde + NADH + H+ (R04880, EC 1.1.1.1). Catalysed by S-(hydroxymethyl)glutathione dehydrogenase / alcohol dehydrogenase: 122944110; alcohol dehydrogenase 1/7: 122924580, 122924588, 122924609, 122924634, 122924651, 122924670, 122924684, 122924698, 122926143, 122944140, 122944187.
* 3,4-Dihydroxyphenylethyleneglycol => 3-Methoxy-4-hydroxyphenylethyleneglycol. S-Adenosyl-L-methionine + 3,4-Dihydroxyphenylethyleneglycol <=> S-Adenosyl-L-homocysteine + 3-Methoxy-4-hydroxyphenylethyleneglycol (R04881, EC 2.1.1.6). Catalysed by catechol O-methyltransferase: 122919538, 122924470, 122924471, 122924472, 122926434, 122933302.

Name of this pathway: Tyrosine metabolism - Bufo gargarizans (Asiatic toad)
KEGG pathway bgar00350
Class: Metabolism > Amino acid metabolism

Modules complete in this genome:
* Thyroid hormone biosynthesis, tyrosine => triiodothyronine/thyroxine (M00043)
* Catecholamine biosynthesis, tyrosine => dopamine => noradrenaline => adrenaline (M00042)
